Organism: Nitrospirillum amazonense. Proteins placed by automatic annotation (unreviewed entries).

Sub-pathway: S-adenosyl-L-methionine from L-methionine
Step 1 of 1: methionine adenosyltransferase (EC 2.5.1.6). Genes: metK (FBZ88_12179, A0A560FG60), metK (FBZ90_11657, A0A560GS27)
  L-methionine + ATP + H2O = S-adenosyl-L-methionine + phosphate + diphosphate [RHEA:21080]

Pathway: S-adenosyl-L-methionine biosynthesis (amino-acid biosynthesis) in Nitrospirillum amazonense.
